One subsystem of EMBL GEMs Prochlorococcus marinus subsp marinus str CCMP1375 CCMP1375 SS120, a genome-scale metabolic model of Prochlorococcus marinus subsp marinus str CCMP1375 CCMP1375 SS120: 13 reactions and 12 genes.
The model file names no subsystems; reactions are grouped by the subsystem or pathway that their identifiers have in BiGG, VMH, KEGG or MetaCyc, so a group may be only a fragment of its pathway.

reaction | equation | compartment | EC | gene rule | PMID
ATP synthase (four protons for one ATP) (periplasm) | ADP [cytosol] + Phosphate [cytosol] + 4 H+ [periplasm] -> ATP [cytosol] + 3 H+ [cytosol] + H2O [cytosol] | several | 3.6.3.14 | - | -
Cytochrome c oxidase, synechocystis (2 protons) | 4 H+ [cytosol] + 0.5 O2 [periplasm] + 2 Ferrocytochrome c6 [periplasm] -> 2 H+ [periplasm] + H2O [periplasm] + 2 Ferricytochrome c6 [periplasm] | several | - | NP_874834.1 and NP_874835.1 and NP_874836.1 | -
Cytochrome oxidase bo3 (ubiquinol-8: 4 protons) (periplasm) | 4 H+ [cytosol] + 0.5 O2 [cytosol] + Ubiquinol-8 [cytosol] -> H2O [cytosol] + Ubiquinone-8 [cytosol] + 4 H+ [periplasm] | several | - | - | -
D-lactate dehydrogenase | D-Lactate + Ubiquinone-8 -> Pyruvate + Ubiquinol-8 | cytosol | - | NP_876146.1 | -
L-Lactate dehydrogenase (ubiquinone) | L-Lactate + Ubiquinone-8 -> Pyruvate + Ubiquinol-8 | cytosol | 1.1.2.3 | NP_876145.1 | -
NADH dehydrogenase (ubiquinone-8 ) | H+ + Nicotinamide adenine dinucleotide - reduced + Ubiquinone-8 -> Nicotinamide adenine dinucleotide + Ubiquinol-8 | cytosol | - | NP_874490.1 or NP_874825.1 | -
NAD transhydrogenase | Nicotinamide adenine dinucleotide + Nicotinamide adenine dinucleotide phosphate - reduced -> Nicotinamide adenine dinucleotide - reduced + Nicotinamide adenine dinucleotide phosphate | cytosol | 1.6.1.3 | (NP_875631.1 and NP_875633.1) or (NP_875631.1 and NP_875632.1 and NP_875633.1) | -
NAD(P) transhydrogenase | Nicotinamide adenine dinucleotide - reduced [cytosol] + Nicotinamide adenine dinucleotide phosphate [cytosol] + 2 H+ [extracellular space] -> 2 H+ [cytosol] + Nicotinamide adenine dinucleotide [cytosol] + Nicotinamide adenine dinucleotide phosphate - reduced [cytosol] | several | 1.6.1.1 | NP_875631.1 and NP_875633.1 | -
NAD(P) transhydrogenase (periplasm) | Nicotinamide adenine dinucleotide - reduced [cytosol] + Nicotinamide adenine dinucleotide phosphate [cytosol] + 2 H+ [periplasm] -> 2 H+ [cytosol] + Nicotinamide adenine dinucleotide [cytosol] + Nicotinamide adenine dinucleotide phosphate - reduced [cytosol] | several | 1.6.1.1 | NP_875631.1 and NP_875633.1 | -
Thioredoxin reductase (NADPH) | H+ + Nicotinamide adenine dinucleotide phosphate - reduced + Oxidized thioredoxin -> Nicotinamide adenine dinucleotide phosphate + Reduced thioredoxin | cytosol | 1.8.1.9 | NP_874633.1 or NP_875637.1 | -
L-Lactate dehydrogenase (menaquinone) | L-Lactate + Menaquinone 8 -> Menaquinol 8 + Pyruvate | cytosol | 1.1.2.3 | NP_876145.1 | -
Thiosulfate Dehydrogenase menaquinone 8  periplasm | Menaquinol 8 [cytosol] + 2 H+ [periplasm] + Thiosulfate [periplasm] -> 2 H+ [cytosol] + Menaquinone 8 [cytosol] + Hydrogen sulfide [periplasm] + Sulfite [periplasm] | several | - | - | -
Trithionate Reductase | Menaquinol 8 [cytosol] + Trithionate [periplasm] -> 4 H+ [cytosol] + Menaquinone 8 [cytosol] + Sulfite [periplasm] + Thiosulfate [periplasm] | several | - | - | -

Genes: NP_874834.1, NP_874835.1, NP_874836.1, NP_876146.1, NP_876145.1, NP_874490.1, NP_874825.1, NP_875631.1, NP_875633.1, NP_875632.1, NP_874633.1, NP_875637.1

Subsystem: Oxidative Phosphorylation